A KEGG organism pathway
Organism: Grus americana (Whooping crane) (Eukaryotes > Animals > Birds > other Neoaves)
Derived from the reference map by orthology, which does not show that the pathway is active here.
Only part of this genome's gene assignments is listed here.

[Interactions and regulation (reference wiring, genes placed by orthology)]
SPDYA activates CDK1 and CDK2.
Progesterone activates PGR.
PGR activates PIK3CB group (PIK3CB, PIK3CA, PIK3CD, PIK3R2, PIK3R1, PIK3R3) and MAPK10/MAPK8/MAPK9.
GNAI3/GNAI1/GNAI2 inhibits ADCY1 group (ADCY1, ADCY2, ADCY3, ADCY5, ADCY6, ADCY7, ADCY8, ADCY9).
ADCY1 group is linked to PRKACB via 3',5'-Cyclic AMP.
AURKA activates CPEB2 group (CPEB2, CPEB3, CPEB1, CPEB4) by phosphorylation.
MOS activates MAP2K1 by phosphorylation.
MAP2K1 activates MAPK1 by phosphorylation.
MAPK1 activates RPS6KA1 group (RPS6KA1, RPS6KA2, RPS6KA3, RPS6KA6) by phosphorylation.
RPS6KA1 group activates BUB1 by phosphorylation.
BUB1 acts indirectly on MAD1L1/MAD2L1/MAD2L2.
MAD1L1/MAD2L1/MAD2L2 inhibits FZR1.
FZR1 acts indirectly on ANAPC1 group (ANAPC1, ANAPC2, CDC27, ANAPC5, CDC16, ANAPC7, CDC23, ANAPC10, ANAPC11, CDC26, ANAPC13, ANAPC15, ANAPC16, 129201312 [APC15]).
PLK1 activates CDC25B/CDC25A by phosphorylation.
CDC25B/CDC25A activates CDK1 by dephosphorylation.
INS activates IGF1R.
IGF1R acts indirectly on PIK3CB group.
PIK3CB group is linked to AKT2/AKT3/AKT1 via Phosphatidylinositol-3,4,5-trisphosphate/1-Phosphatidyl-1D-myo-inositol 3,4-bisphosphate.
AKT2/AKT3/AKT1 activates PDE3B by phosphorylation.
IGF1 activates IGF1R.

[Genes]
PIK3CB (129209925): phosphatidylinositol-4,5-bisphosphate 3-kinase catalytic subunit alpha/beta/delta [K00922; EC 2.7.1.153]
PIK3CA (129210273): phosphatidylinositol-4,5-bisphosphate 3-kinase catalytic subunit alpha/beta/delta [K00922; EC 2.7.1.153]
PIK3CD (129215821): phosphatidylinositol-4,5-bisphosphate 3-kinase catalytic subunit alpha/beta/delta [K00922; EC 2.7.1.153]
CDK1 (129208977): cyclin-dependent kinase 1 [K02087; EC 2.7.11.22, 2.7.11.23]
BUB1 (129205311): checkpoint serine/threonine-protein kinase [K02178; EC 2.7.11.1]
CDK2 (129198107): cyclin-dependent kinase 2 [K02206; EC 2.7.11.22]
MAD2L1 (129205618): mitotic spindle assembly checkpoint protein MAD2 [K02537]
CPEB2 (129205726): cytoplasmic polyadenylation element-binding protein [K02602]
CPEB3 (129208902): cytoplasmic polyadenylation element-binding protein [K02602]
CPEB1 (129211002): cytoplasmic polyadenylation element-binding protein [K02602]
CPEB4 (129212588): cytoplasmic polyadenylation element-binding protein [K02602]
PIK3R2 (129197293): phosphoinositide-3-kinase regulatory subunit alpha/beta/delta [K02649]
PIK3R1 (129199282): phosphoinositide-3-kinase regulatory subunit alpha/beta/delta [K02649]
PIK3R3 (129209309): phosphoinositide-3-kinase regulatory subunit alpha/beta/delta [K02649]
ANAPC1 (129204012): anaphase-promoting complex subunit 1 [K03348]
ANAPC2 (129215437): anaphase-promoting complex subunit 2 [K03349]
CDC27 (129195323): anaphase-promoting complex subunit 3 [K03350]
ANAPC5 (129213863): anaphase-promoting complex subunit 5 [K03352]
CDC16 (129213925): anaphase-promoting complex subunit 6 [K03353]
ANAPC7 (129213904): anaphase-promoting complex subunit 7 [K03354]
CDC23 (129212836): anaphase-promoting complex subunit 8 [K03355]
ANAPC10 (129205508): anaphase-promoting complex subunit 10 [K03357]
ANAPC11 (129214622): anaphase-promoting complex subunit 11 [K03358]
CDC26 (129215329): anaphase-promoting complex subunit 12 [K03359]
FZR1 (129197199): cell division cycle 20-like protein 1, cofactor of APC complex [K03364]
PRKACB (129209261): protein kinase A [K04345; EC 2.7.11.11]
BRAF (129195320): B-Raf proto-oncogene serine/threonine-protein kinase [K04365; EC 2.7.11.1]
RAF1 (129211181): RAF proto-oncogene serine/threonine-protein kinase [K04366; EC 2.7.11.1]
MOS (129203203): proto-oncogene serine/threonine-protein kinase mos [K04367; EC 2.7.11.1]
MAP2K1 (129210639): mitogen-activated protein kinase kinase 1 [K04368; EC 2.7.12.2]
MAPK1 (129214000): mitogen-activated protein kinase 1/3 [K04371; EC 2.7.11.24]
RPS6KA1 (129195824): ribosomal protein S6 kinase alpha-1/2/3/6 [K04373; EC 2.7.11.1]
RPS6KA2 (129204358): ribosomal protein S6 kinase alpha-1/2/3/6 [K04373; EC 2.7.11.1]
RPS6KA3 (129205218): ribosomal protein S6 kinase alpha-1/2/3/6 [K04373; EC 2.7.11.1]
RPS6KA6 (129211688): ribosomal protein S6 kinase alpha-1/2/3/6 [K04373; EC 2.7.11.1]
MAPK10 (129205724): mitogen-activated protein kinase 8/9/10 (c-Jun N-terminal kinase) [K04440; EC 2.7.11.24]
MAPK8 (129208758): mitogen-activated protein kinase 8/9/10 (c-Jun N-terminal kinase) [K04440; EC 2.7.11.24]
MAPK9 (129212653): mitogen-activated protein kinase 8/9/10 (c-Jun N-terminal kinase) [K04440; EC 2.7.11.24]
AKT2 (129198646): RAC serine/threonine-protein kinase [K04456; EC 2.7.11.1]
AKT3 (129204010): RAC serine/threonine-protein kinase [K04456; EC 2.7.11.1]
AKT1 (129206591): RAC serine/threonine-protein kinase [K04456; EC 2.7.11.1]
INS (129206989): insulin [K04526]
GNAI3 (129196324): guanine nucleotide-binding protein G(i) subunit alpha [K04630]
GNAI1 (129207511): guanine nucleotide-binding protein G(i) subunit alpha [K04630]
GNAI2 (129211352): guanine nucleotide-binding protein G(i) subunit alpha [K04630]
IGF1R (129210823): insulin-like growth factor 1 receptor [K05087; EC 2.7.10.1]
IGF1 (129196243): insulin-like growth factor 1 [K05459]
CDC25B (129206366): M-phase inducer phosphatase 2 [K05866; EC 3.1.3.48]
CCNA2 (129206192): cyclin-A [K06627]
CCNA1 (129213062): cyclin-A [K06627]
PLK1 (129213356): polo-like kinase 1 [K06631; EC 2.7.11.21]
CDC25A (129203627): M-phase inducer phosphatase 1 [K06645; EC 3.1.3.48]
MAD1L1 (129213045): mitotic spindle assembly checkpoint protein MAD1 [K06679]
ADCY1 (129202157): adenylate cyclase 1 [K08041; EC 4.6.1.1]
ADCY2 (129203197): adenylate cyclase 2 [K08042; EC 4.6.1.1]
ADCY3 (129204854): adenylate cyclase 3 [K08043; EC 4.6.1.1]
ADCY5 (129208048): adenylate cyclase 5 [K08045; EC 4.6.1.1]
ADCY6 (129197977): adenylate cyclase 6 [K08046; EC 4.6.1.1]
ADCY7 (129212163): adenylate cyclase 7 [K08047; EC 4.6.1.1]
ADCY8 (129203069): adenylate cyclase 8 [K08048; EC 4.6.1.1]
ADCY9 (129213499): adenylate cyclase 9 [K08049; EC 4.6.1.1]
PGR (129195467): progesterone receptor [K08556]
SPDYA (129205360): speedy [K08694]
AURKA (129214065): aurora kinase A [K11481; EC 2.7.11.1]
ANAPC13 (129209874): anaphase-promoting complex subunit 13 [K12456]
PDE3B (129207290): cGMP-inhibited 3',5'-cyclic phosphodiesterase B [K13296; EC 3.1.4.17]
MAD2L2 (129215816): mitotic spindle assembly checkpoint protein MAD2B [K13728]
CCNB2 (129210816): G2/mitotic-specific cyclin-B2 [K21770]
CCNB3 (129211875): G2/mitotic-specific cyclin-B3 [K21771]
ANAPC15 (129198389): anaphase-promoting complex subunit 15 [K25228]
129201312: anaphase-promoting complex subunit 15 [K25228]
ANAPC16 (129208510): anaphase-promoting complex subunit 16 [K25229]

This pathway is Progesterone-mediated oocyte maturation - Grus americana (Whooping crane).
KEGG pathway game04914
Class: Organismal Systems > Endocrine system
